Pathway: Biosynthesis of vancomycin group antibiotics - Chitiniphilus purpureus
KEGG pathway chic01055
Organism: Chitiniphilus purpureus (Prokaryotes > Bacteria > Betaproteobacteria > Chitiniphilus)
Projected from a reference pathway through KEGG orthologs, so not all of it need apply to this organism.
Only part of this genome's gene assignments is listed here.
Class: Metabolism > Metabolism of terpenoids and polyketides

Reactions:
  dTDP-glucose => dTDP-4-oxo-6-deoxy-D-glucose. dTDP-glucose <=> dTDP-4-oxo-6-deoxy-D-glucose + H2O (R06513, EC 4.2.1.46). Catalysed by dTDP-glucose 4,6-dehydratase: rfbB (N8I74_00580).
